# Laptm4b
Organism: Rattus norvegicus (translated from human by orthology)
Evidence: text mining, prediction, high-throughput screens or automatic expansion of pathway diagrams; not curated as such by hand
Identifier: Q5U1W4
Protein name: Lysosomal-associated transmembrane protein 4B

Text-mined or predicted regulation:
Transcription factors without a cited paper, each regulates transcription of Laptm4b: A0A8I5ZMQ8, E2f4, Foxa1, Gata2, Gata3, Prdm14, Spi1, Tal1, Tfap2c [PAZAR, DoRothEA confidence D]; Hbp1, Zfp318 [ReMap, DoRothEA confidence D]